Peptidoglycan recycling in Caballeronia calidae

Class: Cell wall biogenesis. Proteins placed by automatic annotation (unreviewed entries).

Member: anhydro-N-acetylmuramic acid kinase (EC 2.7.1.170). Genes: anmK (AWB78_03509, A0A158C5I0)
  1,6-anhydro-N-acetyl-beta-muramate + ATP + H2O = N-acetyl-D-muramate 6-phosphate + ADP + H(+) [RHEA:24952]
Member: UDP-N-acetylmuramate L-alanyl-gamma-D-glutamyl-meso-2,6-diaminoheptanedioate ligase (EC 6.3.2.45). Genes: mpl (AWB78_02912, A0A158BPD6)
  UDP-N-acetyl-alpha-D-muramate + L-alanyl-gamma-D-glutamyl-meso-2,6-diaminopimelate + ATP = UDP-N-acetyl-alpha-D-muramoyl-L-alanyl-gamma-D-glutamyl-meso-2,6-diaminopimelate + ADP + phosphate + H(+) [RHEA:29563]
Other members. Genes: nagZ (AWB78_03345, A0A158C166)
